Coenzyme A biosynthesis in Pseudanabaena biceps PCC 7429

Class: Cofactor biosynthesis. Proteins placed by automatic annotation (unreviewed entries).

Sub-pathway: CoA from (R)-pantothenate
Step 1 of 5: pantothenate kinase (EC 2.7.1.33). Genes: coaX (Pse7429DRAFT_2792, L8MVQ1)
  (R)-pantothenate + ATP = (R)-4'-phosphopantothenate + ADP + H(+) [RHEA:16373]
Step 3 of 5: phosphopantothenoylcysteine decarboxylase (EC 4.1.1.36); phosphopantothenate--cysteine ligase (CTP) (EC 6.3.2.5). Genes: coaBC (Pse7429DRAFT_3097, L8N0T3)
  N-[(R)-4-phosphopantothenoyl]-L-cysteine + H(+) = (R)-4'-phosphopantetheine + CO2 [RHEA:16793]
  (R)-4'-phosphopantothenate + L-cysteine + CTP = N-[(R)-4-phosphopantothenoyl]-L-cysteine + CMP + diphosphate + H(+) [RHEA:19397]
Step 4 of 5: pantetheine-phosphate adenylyltransferase (EC 2.7.7.3). Genes: coaD (Pse7429DRAFT_2782, L8MVP0)
  (R)-4'-phosphopantetheine + ATP + H(+) = 3'-dephospho-CoA + diphosphate [RHEA:19801]
Step 5 of 5: dephospho-CoA kinase (EC 2.7.1.24). Genes: coaE (Pse7429DRAFT_1217, L8N0W5)
  3'-dephospho-CoA + ATP = ADP + CoA + H(+) [RHEA:18245]
